Pyridoxal 5'-phosphate salvage in Microcaecilia unicolor

Class: Cofactor metabolism. Proteins placed by automatic annotation (unreviewed entries).

Sub-pathway: pyridoxal 5'-phosphate from pyridoxal
Step 1 of 1: pyridoxal kinase (EC 2.7.1.35). Genes: PDXK (A0A6P7Y963)
  pyridoxal + ATP = pyridoxal 5'-phosphate + ADP + H(+) [RHEA:10224]
  pyridoxamine + ATP = pyridoxamine 5'-phosphate + ADP + H(+) [RHEA:25104]
  pyridoxine + ATP = pyridoxine 5'-phosphate + ADP + H(+) [RHEA:25108]
Step 1 of 1: pyridoxal kinase (EC 2.7.1.35). Genes: PDXK (A0A6P7Y3C9)
  pyridoxal + ATP = pyridoxal 5'-phosphate + ADP + H(+) [RHEA:10224]
  pyridoxine + ATP = pyridoxine 5'-phosphate + ADP + H(+) [RHEA:25108]
  pyridoxamine + ATP = pyridoxamine 5'-phosphate + ADP + H(+) [RHEA:25104]

Sub-pathway: pyridoxal 5'-phosphate from pyridoxine 5'-phosphate
Step 1 of 1: pyridoxal 5'-phosphate synthase (EC 1.4.3.5). Genes: PNPO (A0A6P7ZUG1)
  pyridoxine 5'-phosphate + O2 = pyridoxal 5'-phosphate + H2O2 [RHEA:15149]
  pyridoxamine 5'-phosphate + O2 + H2O = pyridoxal 5'-phosphate + H2O2 + NH4(+) [RHEA:15817]
